Pathway: Flagellar assembly - Haliangium ochraceum
KEGG pathway hoh02040
Organism: Haliangium ochraceum (Prokaryotes > Bacteria > Myxococcota > Haliangium)
Projected from a reference pathway through KEGG orthologs, so not all of it need apply to this organism.
Class: Cellular Processes > Cell motility

Genes:
* Hoch_4510: RNA polymerase, sigma 32 subunit, RpoH [K03086]
* Hoch_4659: RNA polymerase, sigma 32 subunit, RpoH [K03086]
* Hoch_6393: RNA polymerase, sigma 70 subunit, RpoD subfamily [K03086]
* Hoch_2755: RNA polymerase, sigma 54 subunit, RpoN [K03092]
* Hoch_3220: RNA polymerase, sigma 28 subunit, FliA/WhiG subfamily [K02405]
* Hoch_6128: RNA polymerase, sigma 28 subunit, FliA/WhiG subfamily [K02405]
